Organism: Sphingomonas turrisvirgatae. Proteins placed by automatic annotation (unreviewed entries).

Sub-pathway: UDP from UMP (UMPK route)
Step 1 of 1: UMP kinase (EC 2.7.4.22). Genes: pyrH (BFL28_06955, A0A1E3LR40)
  UMP + ATP = UDP + ADP [RHEA:24400]

Sub-pathway: CTP from UDP
Step 2 of 2: CTP synthase (glutamine hydrolyzing) (EC 6.3.4.2). Genes: pyrG (BFL28_06475, A0A1E3LRI0)
  UTP + L-glutamine + ATP + H2O = CTP + L-glutamate + ADP + phosphate + 2 H(+) [RHEA:26426]
  L-glutamine + H2O = L-glutamate + NH4(+) [RHEA:15889]
  UTP + NH4(+) + ATP = CTP + ADP + phosphate + 2 H(+) [RHEA:16597]

Pathway: CTP biosynthesis via de novo pathway (pyrimidine metabolism) in Sphingomonas turrisvirgatae.
